Pathway: Integrated stress response (ISR) signaling pathway - Providencia zhijiangensis
KEGG pathway pzj04156
Organism: Providencia zhijiangensis (Prokaryotes > Bacteria > Enterobacteria > Providencia)
The steps and any description are KEGG's general ones. This genome's genes are matched to them by orthology.
Only part of this genome's gene assignments is listed here.
Class: Cellular Processes > Cell growth and death

Genes
- dnaK (QS795_002870): molecular chaperone DnaK [K04043]
- groL (QS795_014995): chaperonin GroEL [K04077; EC 5.6.1.7]
- htpG (QS795_013015): molecular chaperone HtpG [K04079]
